Glycolysis in Candidatus Nasuia deltocephalinicola PUNC

Genome GCA_001447885.1 (Betaproteobacteria); 1 of 18 orthologous groups present.

- GpmA, Phosphoglycerate mutase, BPG-dependent (COG0588; EC 5.4.2.11): ASU29_106 (ALP70020.1, 221 aa)
Not found in this genome: Glk (COG0837), Hxk (COG5026), Pgi (COG0166), OxdD (COG2140), PfkA (COG0205), RbsK (COG0524), Pfk2 (COG4809), Fba (COG0191), Fba1 (COG3588), FbaB (COG1830), TpiA (COG0149), GapA (COG0057), Pgk (COG0126), GpmI (COG0696), ApgM (COG3635), Eno (COG0148), PykF (COG0469)
